Organism: Cupriavidus phytorum. Proteins placed by automatic annotation (unreviewed entries).

Sub-pathway: adenosylcobalamin from cob(II)yrinate a,c-diamide
Step 2 of 7: corrinoid adenosyltransferase (EC 2.5.1.17). Genes: C7416_104323 (A0A2W7PL68)
  2 cob(II)alamin + reduced [electron-transfer flavoprotein] + 2 ATP = 2 adenosylcob(III)alamin + 2 triphosphate + oxidized [electron-transfer flavoprotein] + 3 H(+) [RHEA:28671]
  2 cob(II)yrinate a,c diamide + reduced [electron-transfer flavoprotein] + 2 ATP = 2 adenosylcob(III)yrinate a,c-diamide + 2 triphosphate + oxidized [electron-transfer flavoprotein] + 3 H(+) [RHEA:11528]
Step 5 of 7: adenosylcobinamide-phosphate guanylyltransferase (EC 2.7.7.62); adenosylcobinamide kinase (EC 2.7.1.156). Genes: C7416_104330 (A0A2W7P1Z1)
  adenosylcob(III)inamide phosphate + GTP + H(+) = adenosylcob(III)inamide-GDP + diphosphate [RHEA:22712]
  adenosylcob(III)inamide + GTP = adenosylcob(III)inamide phosphate + GDP + H(+) [RHEA:15765]
  adenosylcob(III)inamide + ATP = adenosylcob(III)inamide phosphate + ADP + H(+) [RHEA:15769]
Step 7 of 7: adenosylcobinamide-GDP ribazoletransferase (EC 2.7.8.26). Genes: cobS (C7416_104325, A0A2W7NZR3)
  alpha-ribazole + adenosylcob(III)inamide-GDP = adenosylcob(III)alamin + GMP + H(+) [RHEA:16049]
  alpha-ribazole 5'-phosphate + adenosylcob(III)inamide-GDP = adenosylcob(III)alamin 5'-phosphate + GMP + H(+) [RHEA:23560]

Not placed at a step:
Member: threonine-phosphate decarboxylase (EC 4.1.1.81). Genes: C7416_104328 (A0A2W7NZN9)
  O-phospho-L-threonine + H(+) = (R)-1-aminopropan-2-yl phosphate + CO2 [RHEA:11492]
Other members. Genes: cobD (C7416_11442, A0A2W7NNS8), cobQ (C7416_104331, A0A2W7PAR2), cobD (C7416_104329, A0A2W7PRR9)

Pathway: adenosylcobalamin biosynthesis (cofactor biosynthesis) in Cupriavidus phytorum.
